Pathway: Quorum sensing - Billgrantia antri
KEGG pathway hsv02024
Organism: Billgrantia antri (Prokaryotes > Bacteria > other Gammaproteobacteria > Billgrantia)
Derived from the reference map by orthology, which does not show that the pathway is active here.
Class: Cellular Processes > Cellular community - prokaryotes

Quorum sensing (QS) is a regulatory system that allows bacteria to share information about cell density and adjust gene expression accordingly. All QS bacteria produce and release chemical signal molecules called autoinducers (AIs) that increase in concentration as a function of cell density. The most commonly studied AIs belong to one of the following three categories: acylated homoserine lactones, also referred to as AI-1, used by Gram-negative bacteria; peptide signals, used by Gram-positive bacteria; and AI-2, used by both Gram-negative and Gram-positive bacteria. QS can be divided into at least 4 steps: production of AIs by the bacterial cell; release of AIs, either actively or passively, into the surrounding environment; recognition of AIs by specific receptors; and leading to changes in gene regulation once they exceed a threshold concentration. The processes controlled by QS include virulence, competence, conjugation, antibiotic production, motility, sporulation, and biofilm formation.

[Interactions and regulation (reference wiring, genes placed by orthology)]
  Key: -> activation, -| inhibition, => induced expression, =| repressed expression, --- binding, -+- dissociation, ..> indirect effect, -/- lost interaction, ... state change.
  HNO53_15835 [qseC] -> HNO53_15840 [qseB]; HNO53_06805 [kdpE]; glrR (phosphorylation)
  HNO53_15840 [qseB] => flhD; flhC
  HNO53_02905 [glrK] -> glrR (phosphorylation)
  luxS is linked to R-THMF (relation type not given)

[Genes]
  luxS (HNO53_03240): S-ribosylhomocysteine lyase [K07173; EC 4.4.1.21]
  hfq (HNO53_15255): RNA chaperone Hfq [K03666]
  HNO53_14940: anthranilate synthase component I [K01657; EC 4.1.3.27]
  HNO53_14930: aminodeoxychorismate/anthranilate synthase component II [K01658; EC 4.1.3.27]
  HNO53_02520: 3-deoxy-7-phosphoheptulonate synthase [K01626; EC 2.5.1.54]
  HNO53_08515: 3-deoxy-7-phosphoheptulonate synthase [K01626; EC 2.5.1.54]
  HNO53_15835: two-component sensor histidine kinase [K07645; EC 2.7.13.3]
  HNO53_15840: response regulator [K07666]
  HNO53_02905: HAMP domain-containing histidine kinase [K07711; EC 2.7.13.3]
  glrR (HNO53_02915): two-component system response regulator GlrR [K07715]
  flhD (HNO53_12545): flagellar transcriptional regulator FlhD [K02403]
  flhC (HNO53_12540): flagellar transcriptional regulator FlhC [K02402]
  HNO53_06805: response regulator transcription factor [K07667]
  HNO53_04995: extracellular solute-binding protein [K02055]
  HNO53_05005: ABC transporter permease [K02053]
  HNO53_05000: ABC transporter permease [K02054]
  HNO53_04990: ABC transporter ATP-binding protein [K02052]
  HNO53_01580: ABC transporter substrate-binding protein [K01999]
  HNO53_04920: ABC transporter substrate-binding protein [K01999]
  HNO53_15640: ABC transporter substrate-binding protein [K01999]
  HNO53_19150: ABC transporter substrate-binding protein [K01999]
  HNO53_01590: branched-chain amino acid ABC transporter permease [K01997]
  HNO53_04925: branched-chain amino acid ABC transporter permease [K01997]
  HNO53_15645: branched-chain amino acid ABC transporter permease [K01997]
  HNO53_01585: branched-chain amino acid ABC transporter permease [K01998]
  HNO53_04930: branched-chain amino acid ABC transporter permease [K01998]
  HNO53_15650: branched-chain amino acid ABC transporter permease [K01998]
  HNO53_01600: ABC transporter ATP-binding protein [K01995]
  HNO53_15655: ABC transporter ATP-binding protein [K01995]
  HNO53_01595: ABC transporter ATP-binding protein [K01996]
  HNO53_04915: ABC transporter ATP-binding protein [K01996]
  HNO53_15660: ABC transporter ATP-binding protein [K01996]
  HNO53_08000: AMP-binding protein [K01897; EC 6.2.1.3]
  HNO53_10220: transcriptional repressor [K09823]
  ribA (HNO53_00585): GTP cyclohydrolase II [K01497; EC 3.5.4.25]
  ribD (HNO53_15805): bifunctional diaminohydroxyphosphoribosylaminopyrimidine deaminase/5-amino-6-(5-phosphoribosylamino)uracil reductase RibD [K11752; EC 3.5.4.26, 1.1.1.193]
  HNO53_01375: ABC transporter substrate-binding protein [K02035]
  HNO53_10175: ABC transporter substrate-binding protein [K02035]
  HNO53_10825: ABC transporter substrate-binding protein [K02035]
  HNO53_01370: ABC transporter permease [K02033]
  HNO53_10170: ABC transporter permease [K02033]
  HNO53_10830: ABC transporter permease [K02033]
  HNO53_01365: ABC transporter permease [K02034]
  HNO53_10165: ABC transporter permease [K02034]
  HNO53_10835: ABC transporter permease [K02034]
  HNO53_01360: ABC transporter ATP-binding protein [K02031, K02032]
  HNO53_10160: ABC transporter ATP-binding protein [K02031]
  HNO53_10840: ABC transporter ATP-binding protein [K02031, K02032]
  HNO53_10155: ATP-binding cassette domain-containing protein [K02032]
  yidC (HNO53_21445): membrane protein insertase YidC [K03217]
  secE (HNO53_18720): preprotein translocase subunit SecE [K03073]
  secG (HNO53_19980): preprotein translocase subunit SecG [K03075]
  secY (HNO53_18555): preprotein translocase subunit SecY [K03076]
  yajC (HNO53_17935): preprotein translocase subunit YajC [K03210]
  secA (HNO53_08145): preprotein translocase subunit SecA [K03070; EC 7.4.2.8]
  ftsY (HNO53_02235): signal recognition particle-docking protein FtsY [K03110]
  secB (HNO53_00155): protein-export chaperone SecB [K03071]
  ffh (HNO53_02125): signal recognition particle protein [K03106; EC 3.6.5.4]

[Compounds on the reference map, across all species]
Oxygen; Orthophosphate; Sulfate; Succinate semialdehyde; 4-Aminobutanoate; L-Noradrenaline; L-Adrenaline; L-Fucose; N-Butyryl-L-homoserine lactone; N-(3-Oxooctanoyl)homoserine lactone; N-Heptanoylhomoserine lactone; N-(3-Hydroxy-7-cis-tetradecenoyl)homoserine lactone; 2-Heptyl-3-hydroxy-quinolone; AI-2; 3',5'-Cyclic diGMP; CAI-1; N-Acyl-L-homoserine lactone; cis-11-Methyl-2-dodecenoic acid; 2-Heptyl-4(1H)-quinolone; N-(4-Coumaroyl)-L-homoserine lactone; (4S)-4-Hydroxy-5-phosphooxypentane-2,3-dione; N-(3-Hydroxybutanoyl)-L-homoserine lactone; N-Hexanoyl-L-homoserine lactone; N-(3-Oxohexanoyl)-L-homoserine lactone; N-Octanoyl-L-homoserine lactone; N-3-Hydroxyoctanoyl-L-homoserine lactone; N-3-Oxo-dodecanoyl-L-homoserine lactone; cis-2-Dodecenoic acid; AIP-1; CSP; CSP; Blp; SHP2; SHP3; cCF10; iCF10; cAD1; iAD1; ComX pheromone; PhrA pentapeptide; PhrC pentapeptide; PhrE pentapeptide; PhrF pentapeptide; PhrG pentapeptide; PhrH pentapeptide; PhrK pentapeptide; NprX peptide; PapR peptide; AIP-2; AIP-3; AIP-4; AgrD peptide; AgrD1 peptide; GBAP; R-THMF

[Related pathways]
  Flagellar assembly
